Organism: Cardamine hirsuta
Source: MapMan bin assignment (PLAZA 5.0)

Genes assigned to this bin (1):
- CARHR049250

MapMan bin: Lipid metabolism > fatty acid biosynthesis > plastidial fatty acid synthase (ptFAS) system > ketoacyl-ACP synthase (ptKAS) activities > ketoacyl-ACP synthase III
Identifier: 5.1.4.2.3
Parent bin: Lipid metabolism > fatty acid biosynthesis > plastidial fatty acid synthase (ptFAS) system > ketoacyl-ACP synthase (ptKAS) activities
